# Solute transport > carrier-mediated transport > glycerate:glycolate transporter (PLGG1)

Organism: Lupinus albus
Source: MapMan bin assignment (PLAZA 5.0)

Genes assigned to this bin (3):
- Lalb_Chr16g0391911
- Lalb_Chr16g0380871
- Lalb_Chr16g0380881

Identifier: 24.2.18
Parent bin: Solute transport > carrier-mediated transport
